Organism: Vaccinium macrocarpon
Source: MapMan bin assignment (PLAZA 5.0)

Genes assigned to this bin (1):
- vmacro06331

MapMan bin: Phytohormone action > jasmonic acid > biosynthesis > oxophytodienoate reductase (OPR3)
Identifier: 11.7.1.6
Parent bin: Phytohormone action > jasmonic acid > biosynthesis
